Pyruvate metabolism - Streptomyces kordofanensis
KEGG pathway skor00620
Organism: Streptomyces kordofanensis (Prokaryotes > Bacteria > Actinomycetota > Streptomyces)
Genes are placed on KEGG's reference pathway by orthology. The organism may not use every step.
Only part of this genome's gene assignments is listed here.
Class: Metabolism > Carbohydrate metabolism

C4-dicarboxylic acid cycle, NADP - malic enzyme type (module M00172, partly present)
1. Phosphoenolpyruvate => Oxaloacetate. Orthophosphate + Oxaloacetate <=> H2O + Phosphoenolpyruvate + CO2 (R00345, EC 4.1.1.31). Catalysed by phosphoenolpyruvate carboxylase: ppc (LUW75_15080).
2. Oxaloacetate <=> (S)-Malate. Reaction R00343.
3. (S)-Malate <=> Pyruvate + CO2. Reaction R00216.
4. Pyruvate <=> Phosphoenolpyruvate. ATP + Pyruvate + Orthophosphate <=> AMP + Phosphoenolpyruvate + Diphosphate (R00206, EC 2.7.9.1). Catalysed by pyruvate, orthophosphate dikinase: ppdK (LUW75_17465).

Further reactions
Enzyme N6-(dihydrolipoyl)lysine <=> Enzyme N6-(lipoyl)lysine. Enzyme N6-(dihydrolipoyl)lysine + NAD+ <=> Enzyme N6-(lipoyl)lysine + NADH + H+ (R07618, EC 1.8.1.4). Catalysed by dihydrolipoyl dehydrogenase: lpdA (LUW75_12095), lpdA (LUW75_18535).
Acetyl-CoA <=> Acetyl phosphate. Acetyl-CoA + Orthophosphate <=> CoA + Acetyl phosphate (R00230, EC 2.3.1.8). Catalysed by phosphate acetyltransferase: pta (LUW75_05625).
Phosphoenolpyruvate => Pyruvate. ATP + Pyruvate <=> ADP + Phosphoenolpyruvate (R00200, EC 2.7.1.40). Catalysed by pyruvate kinase: pyk (LUW75_05635).
Acetate <=> Acetyl adenylate. ATP + Acetate <=> Diphosphate + Acetyl adenylate (R00316, EC 6.2.1.1). Catalysed by acetyl-CoA synthetase: acs (LUW75_11015).
Acetyl adenylate <=> Acetyl-CoA. Acetyl adenylate + CoA <=> AMP + Acetyl-CoA (R00236, EC 6.2.1.1). Catalysed by acetyl-CoA synthetase: acs.
Phosphoenolpyruvate => Pyruvate. Nucleoside triphosphate + Pyruvate <=> NDP + Phosphoenolpyruvate (R02320, EC 2.7.1.40). Catalysed by pyruvate kinase: pyk.

Modules complete in this genome
Phosphate acetyltransferase-acetate kinase pathway, acetyl-CoA => acetate (M00579)
